# PD-L1 expression and PD-1 checkpoint pathway in cancer - Theropithecus gelada (gelada)
KEGG pathway tge05235
Organism: Theropithecus gelada (gelada) (Eukaryotes > Animals > Mammals > Primates)
Derived from the reference map by orthology, which does not show that the pathway is active here.
Class: Human Diseases > Cancer: overview

Programmed cell death 1 (PD1) and its ligand (PDL1) are key regulatory physiological immune checkpoints that maintain self-tolerance in the organism by regulating the degree of activation of T and B  cells amongst other immune cell types. In solid tumors, the PD-1/PD-L1 inhibitory pathway can be (mis-)used to silence the immune system by increasing the expression of PD-L1 on the tumor cell surface. Up-regulation of PD-L1 is caused by activation of pro-survival pathways MAPK and PI3K/Akt as well as transcriptional factors HIF-1, STAT3 and NF-kappa B. The MAPK and PI3K signalling pathways are activated by gene mutations and growth factors. PD-L1 on tumor cells may then engage the PD-1 receptors resulting in suppression of T-cell mediated immune response. Therapeutic antibodies blocking the PD-1/PD-L1 pathway by targeting PD-L1 or PD-1 are highly effective in rescuing T cell anti-tumor effector functions.

Interactions and regulation (reference wiring, genes placed by orthology)
Key: -> activation, -| inhibition, => induced expression, =| repressed expression, --- binding, -+- dissociation, ..> indirect effect, -/- lost interaction, ... state change.
HIF1A => CD274
EGF -> EGFR
EGFR -> HRAS/KRAS/NRAS; PIK3CA group (PIK3CA, PIK3CB, PIK3CD, PIK3R2, PIK3R3, PIK3R1)
PIK3CA group -> Phosphatidylinositol-3,4,5-trisphosphate
Phosphatidylinositol-3,4,5-trisphosphate -> AKT3/AKT2/AKT1
AKT3/AKT2/AKT1 -> CHUK group (CHUK, IKBKB, IKBKG, 112616847 [IKBKG]) (phosphorylation)
AKT3/AKT2/AKT1 -> MTOR (indirect effect)
MTOR -> RPS6KB2/RPS6KB1 (phosphorylation)
CHUK group phosphorylates NFKBIB/NFKBIA/NFKBIE
NFKBIB/NFKBIA/NFKBIE -+- NFKB1/RELA
NFKB1/RELA => CD274
HRAS/KRAS/NRAS -> RAF1
RAF1 -> MAP2K1/MAP2K2 (phosphorylation)
MAP2K1/MAP2K2 -> MAPK3/MAPK1 (phosphorylation)
MAPK3/MAPK1 -> FOS/JUN
FOS/JUN => CD274
EML4/ALK -> HRAS/KRAS/NRAS; PIK3CA group
PTEN -/- Phosphatidylinositol-3,4,5-trisphosphate
IFNG -> IFNGR1/IFNGR2
IFNGR1/IFNGR2 -> HRAS/KRAS/NRAS; PIK3CA group; JAK1/JAK2
JAK1/JAK2 -> STAT1/STAT3 (phosphorylation)
STAT1/STAT3 => CD274
TLR2/TLR4/TLR9 -> the complex of MYD88 + TIRAP; the complex of TICAM1 + TICAM2
the complex of MYD88 + TIRAP -> TRAF6 (indirect effect)
TRAF6 -> MAP2K1/MAP2K2 (indirect effect)
MAPK3/MAPK1 -> NFATC2/NFATC3
NFATC2/NFATC3 => CD274
the complex of TICAM1 + TICAM2 -> CHUK group (indirect effect)
NFKB1/RELA -+- NFKBIB/NFKBIA/NFKBIE
CD274 -> PDCD1
PDCD1 --- PTPN6/PTPN11
PTPN6/PTPN11 => BATF2/BATF/BATF3 (indirect effect)
PTPN6/PTPN11 -| CSNK2A2/CSNK2A1/CSNK2B (indirect effect)
PTPN6/PTPN11 -| PRKCQ
PTPN6/PTPN11 -| PIK3CA group; ZAP70; MAPK3/MAPK1 (dephosphorylation)
CSNK2A2/CSNK2A1/CSNK2B -| PTEN
PTEN -| Phosphatidylinositol-3,4,5-trisphosphate (dephosphorylation)
ZAP70 -> LAT (phosphorylation)
LAT --- PLCG1
PLCG1 -> D-myo-Inositol 1,4,5-trisphosphate; Diacylglycerol
Diacylglycerol -> RASGRP1
RASGRP1 -> HRAS/KRAS/NRAS
MAPK3/MAPK1 -> FOS/JUN (phosphorylation)
AKT3/AKT2/AKT1 -> JUN
JUN -> FOS/JUN
PRKCQ -> NFKB1/RELA
CD4 --- LCK
LCK -> ZAP70 (phosphorylation)
the complex of 112620195 [TRBV] group (112620195 [TRBV], 112620205 [TRBV], 112621713 [TRBV], 112621718 [TRBV]) + CD247 -> PIK3CA group (indirect effect)
the complex of 112620195 [TRBV] group + CD247 -> MAP3K3
MAP3K3 -> MAP2K3; MAP2K6 (phosphorylation)
MAP2K6 -> MAPK14 group (MAPK14, MAPK13, MAPK11, MAPK12) (phosphorylation)
MAP2K3 -> MAPK14 group (phosphorylation)
Calcium cation -> PPP3CA group (PPP3CA, PPP3CC, PPP3CB, PPP3R1, PPP3R2); RASGRP1
PPP3CA group -> NFATC2/NFATC3 (dephosphorylation)
CD28 -> PIK3CA group; PRKCQ

Genes
PIK3CA (112618874): phosphatidylinositol 4,5-bisphosphate 3-kinase catalytic subunit alpha isoform [K00922; EC 2.7.1.153]
PIK3CB (112619294): phosphatidylinositol 4,5-bisphosphate 3-kinase catalytic subunit beta isoform [K00922; EC 2.7.1.153]
PIK3CD (112634042): phosphatidylinositol 4,5-bisphosphate 3-kinase catalytic subunit delta isoform [K00922; EC 2.7.1.153]
PTEN (112631315): phosphatidylinositol 3,4,5-trisphosphate 3-phosphatase and dual-specificity protein phosphatase PTEN isoform X1 [K01110; EC 3.1.3.16, 3.1.3.48, 3.1.3.67]
PLCG1 (112632711): 1-phosphatidylinositol 4,5-bisphosphate phosphodiesterase gamma-1 [K01116; EC 3.1.4.11]
NFKB1 (112624752): nuclear factor NF-kappa-B p105 subunit isoform X1 [K02580]
NFKBIB (112612950): NF-kappa-B inhibitor beta isoform X1 [K02581]
PIK3R2 (112612001): phosphatidylinositol 3-kinase regulatory subunit beta isoform X1 [K02649]
PIK3R3 (112614522): phosphatidylinositol 3-kinase regulatory subunit gamma isoform X1 [K02649]
PIK3R1 (112625914): phosphatidylinositol 3-kinase regulatory subunit alpha isoform X1 [K02649]
HRAS (112607359): GTPase HRas isoform X1 [K02833]
CSNK2A2 (112614272): casein kinase II subunit alpha' [K03097; EC 2.7.11.1]
CSNK2A1 (112632687): casein kinase II subunit alpha isoform X1 [K03097; EC 2.7.11.1]
CSNK2B (112622339): casein kinase II subunit beta isoform X1 [K03115]
TRAF6 (112607412): TNF receptor-associated factor 6 [K03175; EC 2.3.2.27]
PPP3CA (112624557): serine/threonine-protein phosphatase 2B catalytic subunit alpha isoform isoform X1 [K04348; EC 3.1.3.16]
PPP3CC (112630471): serine/threonine-protein phosphatase 2B catalytic subunit gamma isoform isoform X1 [K04348; EC 3.1.3.16]
PPP3CB (112631469): serine/threonine-protein phosphatase 2B catalytic subunit beta isoform isoform X1 [K04348; EC 3.1.3.16]
RASGRP1 (112627599): RAS guanyl-releasing protein 1 isoform X1 [K04350]
EGF (112624610): pro-epidermal growth factor isoform X1 [K04357]
EGFR (112620091): epidermal growth factor receptor isoform X1 [K04361; EC 2.7.10.1]
RAF1 (112619721): RAF proto-oncogene serine/threonine-protein kinase isoform X1 [K04366; EC 2.7.11.1]
MAP2K1 (112627624): dual specificity mitogen-activated protein kinase kinase 1 isoform X1 [K04368; EC 2.7.12.2]
MAP2K2 (112612394): LOW QUALITY PROTEIN: dual specificity mitogen-activated protein kinase kinase 2 [K04369; EC 2.7.12.2]
MAPK3 (112614214): mitogen-activated protein kinase 3 isoform X1 [K04371; EC 2.7.11.24]
MAPK1 (112632792): mitogen-activated protein kinase 1 isoform X1 [K04371; EC 2.7.11.24]
FOS (112628560): proto-oncogene c-Fos isoform X1 [K04379]
MAP3K3 (112608888): mitogen-activated protein kinase kinase kinase 3 isoform X1 [K04421; EC 2.7.11.25]
MAP2K3 (112608997): dual specificity mitogen-activated protein kinase kinase 3 isoform X1 [K04432; EC 2.7.12.2]
MAP2K6 (112609390): dual specificity mitogen-activated protein kinase kinase 6 [K04433; EC 2.7.12.2]
MAPK14 (112622701): mitogen-activated protein kinase 14 isoform X1 [K04441; EC 2.7.11.24]
MAPK13 (112623522): mitogen-activated protein kinase 13 isoform X1 [K04441; EC 2.7.11.24]
MAPK11 (112633066): mitogen-activated protein kinase 11 [K04441; EC 2.7.11.24]
MAPK12 (112633654): mitogen-activated protein kinase 12 isoform X1 [K04441; EC 2.7.11.24]
JAK2 (112608270): tyrosine-protein kinase JAK2 isoform X1 [K04447; EC 2.7.10.2]
JUN (112619625): transcription factor AP-1 [K04448]
AKT3 (112609286): RAC-gamma serine/threonine-protein kinase isoform X1 [K04456; EC 2.7.11.1]
AKT2 (112612288): RAC-beta serine/threonine-protein kinase isoform X1 [K04456; EC 2.7.11.1]
AKT1 (112629473): RAC-alpha serine/threonine-protein kinase isoform X1 [K04456; EC 2.7.11.1]
CHUK (112632013): inhibitor of nuclear factor kappa-B kinase subunit alpha isoform X1 [K04467; EC 2.7.11.10]
IFNG (112634767): interferon gamma [K04687]
RPS6KB2 (112607060): ribosomal protein S6 kinase beta-2 isoform X1 [K04688; EC 2.7.11.1]
RPS6KB1 (112609664): ribosomal protein S6 kinase beta-1 isoform X1 [K04688; EC 2.7.11.1]
STAT3 (112608953): signal transducer and activator of transcription 3 isoform X1 [K04692]
MYD88 (112618384): myeloid differentiation primary response protein MyD88 isoform X1 [K04729]
NFKBIA (112628601): NF-kappa-B inhibitor alpha [K04734]
RELA (112605794): transcription factor p65 isoform X1 [K04735]
ALK (112604482): ALK tyrosine kinase receptor [K05119; EC 2.7.10.1]
IFNGR1 (112622388): interferon gamma receptor 1 isoform X1 [K05132]
IFNGR2 (112620311): interferon gamma receptor 2 [K05133]
TIRAP (112606569): toll-interleukin 1 receptor (TIR) domain-containing adaptor protein [K05403]
TICAM2 (112625771): TRIF-related adaptor molecule [K05409]
PTPN6 (112635581): tyrosine-protein phosphatase non-receptor type 6 isoform X1 [K05697; EC 3.1.3.48]
TICAM1 (112613598): TIR domain-containing adapter molecule 1 [K05842]
LCK (112629154): tyrosine-protein kinase Lck isoform X1 [K05856; EC 2.7.10.2]
NFKBIE (112623680): LOW QUALITY PROTEIN: NF-kappa-B inhibitor epsilon [K05872]
PPP3R1 (112604751): calcineurin subunit B type 1 isoform X1 [K06268]
PPP3R2 (112608621): calcineurin subunit B type 2 [K06268]
CD3D (112606384): T-cell surface glycoprotein CD3 delta chain isoform X1 [K06450]
CD3E (112606383): T-cell surface glycoprotein CD3 epsilon chain [K06451]
CD3G (112606382): T-cell surface glycoprotein CD3 gamma chain [K06452]
CD247 (112622629): T-cell surface glycoprotein CD3 zeta chain isoform X1 [K06453]
CD4 (112634139): T-cell surface glycoprotein CD4 isoform X1 [K06454]
CD28 (112636226): T-cell-specific surface glycoprotein CD28 isoform X1 [K06470]
PDCD1 (112636451): programmed cell death protein 1 [K06744]
CD274 (112607850): programmed cell death 1 ligand 1 isoform X1 [K06745]
MTOR (112623568): serine/threonine-protein kinase mTOR [K07203; EC 2.7.11.1]
IKBKB (112629970): inhibitor of nuclear factor kappa-B kinase subunit beta isoform X1 [K07209; EC 2.7.11.10]
IKBKG (112616513): NF-kappa-B essential modulator isoform X1 [K07210]
112616847: NF-kappa-B essential modulator-like [K07210]
PTPN11 (112635452): tyrosine-protein phosphatase non-receptor type 11 isoform X1 [K07293; EC 3.1.3.48]
ZAP70 (112604729): tyrosine-protein kinase ZAP-70 isoform X1 [K07360; EC 2.7.10.2]
LAT (112614229): linker for activation of T-cells family member 1 [K07362]
KRAS (112634105): GTPase KRas isoform X1 [K07827]
NRAS (112619416): GTPase NRas isoform X1 [K07828]
HIF1A (112629175): hypoxia-inducible factor 1-alpha isoform X1 [K08268]
BATF2 (112606705): basic leucine zipper transcriptional factor ATF-like 2 isoform X1 [K09034]
BATF (112628966): basic leucine zipper transcriptional factor ATF-like isoform X1 [K09034]
BATF3 (112630744): basic leucine zipper transcriptional factor ATF-like 3 [K09034]
TLR2 (112624698): toll-like receptor 2 [K10159]
TLR4 (112608006): toll-like receptor 4 [K10160]
TLR9 (112619672): toll-like receptor 9 [K10161]
112620195: T-cell receptor beta chain V region [K10785]
112620205: T-cell receptor beta chain V region [K10785]
112621713: T-cell receptor beta chain V region [K10785]
112621718: T-cell receptor beta chain V region [K10785]
JAK1 (112620491): tyrosine-protein kinase JAK1 isoform X1 [K11217; EC 2.7.10.2]
STAT1 (112635950): signal transducer and activator of transcription 1-alpha/beta isoform X1 [K11220]
EML4 (112636924): echinoderm microtubule-associated protein-like 4 isoform X1 [K15420]
NFATC2 (112632883): nuclear factor of activated T-cells, cytoplasmic 2 isoform X1 [K17332]
NFATC3 (112614067): nuclear factor of activated T-cells, cytoplasmic 3 isoform X1 [K17333]
PRKCQ (112631148): protein kinase C theta type isoform X1 [K18052; EC 2.7.11.13]
